EMBL GEMs Alcanivorax hongdengensis A 11 3: Glycine and Serine Metabolism
Organism: Alcanivorax hongdengensis A 11 3
7 reactions and 8 genes.
The model file names no subsystems; reactions are grouped by the subsystem or pathway that their identifiers have in BiGG, VMH, KEGG or MetaCyc, so a group may be only a fragment of its pathway.

1. D-serine dehydrogenase
   NADP+ + D-Serine <-> 2-Aminomalonate semialdehyde + H+ + NADPH  (cytosol)
   Genes: WP_008928636.1

2. L-serine dehydrogenase, EC 1.1.1.276
   NADP+ + L-Serine <-> 2-Aminomalonate semialdehyde + H+ + NADPH  (cytosol)
   Genes: WP_008928636.1 or WP_008929563.1

3. Phosphoglycerate dehydrogenase, EC 1.1.1.95
   3-Phospho-D-glycerate + NAD+ -> 3-Phosphohydroxypyruvate + H+ + NADH  (cytosol)
   Genes: WP_008930147.1

4. Phosphoserine transaminase, EC 2.6.1.52
   3-Phosphohydroxypyruvate + L-Glutamate -> 2-Oxoglutarate + O-Phospho-L-serine  (cytosol)
   Genes: WP_008929886.1

5. Phosphoserine phosphatase (L-serine), EC 3.1.3.3
   H2O + O-Phospho-L-serine -> Phosphate + L-Serine  (cytosol)
   Genes: WP_008927322.1 or WP_008927982.1 or WP_008928550.1

6. Glycine hydroxymethyltransferase, reversible, EC 2.1.2.1
   L-Serine + 5,6,7,8-Tetrahydrofolate <-> Glycine + H2O + 5,10-Methylenetetrahydrofolate  (cytosol)
   Genes: WP_008927269.1

7. Glycine C-acetyltransferase, EC 2.3.1.37
   Acetyl-CoA + Glycine <-> L-2-Amino-3-oxobutanoate + CoA  (cytosol)